Lycopene biosynthesis in Panicum miliaceum

Class: Carotenoid biosynthesis. Proteins placed by automatic annotation (unreviewed entries).

Member: 15-cis-phytoene desaturase (EC 1.3.5.5). Genes: C2845_PM02G35380 (A0A3L6S7S1), C2845_PM01G05310 (A0A3L6TE51)
  2 a plastoquinone + 15-cis-phytoene = 9,9',15-tri-cis-zeta-carotene + 2 a plastoquinol [RHEA:30287]
Member: 9,9'-di-cis-zeta-carotene desaturase (EC 1.3.5.6). Genes: C2845_PM04G05590 (A0A3L6QVI6), C2845_PM03G23530 (A0A3L6T6R2)
  9,9'-di-cis-zeta-carotene + 2 a quinone = 7,7',9,9'-tetra-cis-lycopene + 2 a quinol [RHEA:30955]
Member: prolycopene isomerase (EC 5.2.1.13). Genes: C2845_PM18G10130 (A0A3L6PJQ4), C2845_PM17G11690 (A0A3L6Q2A3)
  7,7',9,9'-tetra-cis-lycopene = all-trans-lycopene [RHEA:30971]
